CHRNA3: predicted functional interactions
Reactome functional interaction network. Organism: Homo sapiens.

CHRNA3 has a predicted functional interaction (classifier score) with CHRNA2 (0.90).